Protoheme biosynthesis in Thauera propionica

Class: Porphyrin-containing compound metabolism. Proteins placed by automatic annotation (unreviewed entries).

Sub-pathway: protoheme from protoporphyrin-IX
Step 1 of 1: protoporphyrin ferrochelatase (EC 4.98.1.1); coproporphyrin ferrochelatase (EC 4.99.1.9). Genes: hemH (CGK74_13350, A0A235EW35)
  heme b + 2 H(+) = protoporphyrin IX + Fe(2+) [RHEA:22584]
  Fe-coproporphyrin III + 2 H(+) = coproporphyrin III + Fe(2+) [RHEA:49572]

Not placed at a step:
Other members. Genes: CGK74_00220 (A0A235F3P9)
